Organism: Hordeum vulgare
Source: MapMan bin assignment (PLAZA 5.0)

Genes assigned to this bin (55):
Horvu_MOREX_1H01G004600, Horvu_MOREX_1H01G004800, Horvu_MOREX_1H01G005500, Horvu_MOREX_1H01G057900, Horvu_MOREX_1H01G061900, Horvu_MOREX_1H01G098200, Horvu_MOREX_1H01G249000, Horvu_MOREX_1H01G424000, Horvu_MOREX_1H01G557500, Horvu_MOREX_2H01G006900, Horvu_MOREX_2H01G007100, Horvu_MOREX_2H01G011500, Horvu_MOREX_2H01G011600, Horvu_MOREX_2H01G011800, Horvu_MOREX_2H01G061600, Horvu_MOREX_2H01G062200, Horvu_MOREX_2H01G062300, Horvu_MOREX_2H01G528200, Horvu_MOREX_2H01G552900, Horvu_MOREX_2H01G639000, Horvu_MOREX_2H01G733500, Horvu_MOREX_2H01G793300, Horvu_MOREX_2H01G793600, Horvu_MOREX_2H01G800300, Horvu_MOREX_3H01G383200,
Horvu_MOREX_4H01G005400, Horvu_MOREX_4H01G005500, Horvu_MOREX_4H01G005600, Horvu_MOREX_4H01G130400, Horvu_MOREX_4H01G465900, Horvu_MOREX_4H01G509000, Horvu_MOREX_4H01G509200, Horvu_MOREX_4H01G516900, Horvu_MOREX_5H01G108800, Horvu_MOREX_5H01G261800, Horvu_MOREX_5H01G371100, Horvu_MOREX_5H01G498500, Horvu_MOREX_5H01G523300, Horvu_MOREX_5H01G564600, Horvu_MOREX_5H01G599000, Horvu_MOREX_5H01G731200, Horvu_MOREX_5H01G735400, Horvu_MOREX_6H01G051600, Horvu_MOREX_6H01G097800, Horvu_MOREX_6H01G255700, Horvu_MOREX_6H01G337500, Horvu_MOREX_6H01G559800, Horvu_MOREX_7H01G014500, Horvu_MOREX_7H01G039800, Horvu_MOREX_7H01G045300,
Horvu_MOREX_7H01G050300, Horvu_MOREX_7H01G170000, Horvu_MOREX_7H01G476300, Horvu_MOREX_7H01G500900, Horvu_MOREX_7H01G726000

MapMan bin: Protein modification > phosphorylation > TKL protein kinase superfamily > protein kinase (LRR-XII)
Identifier: 18.4.1.12
Parent bin: Protein modification > phosphorylation > TKL protein kinase superfamily
